Organism: Legionella israelensis. Proteins placed by automatic annotation (unreviewed entries).

Sub-pathway: (R)-pantoate from 3-methyl-2-oxobutanoate
Step 1 of 2: 3-methyl-2-oxobutanoate hydroxymethyltransferase (EC 2.1.2.11). Genes: panB (Lisr_1243, A0A0W0W2H1)
  (6R)-5,10-methylene-5,6,7,8-tetrahydrofolate + 3-methyl-2-oxobutanoate + H2O = 2-dehydropantoate + (6S)-5,6,7,8-tetrahydrofolate [RHEA:11824]

Sub-pathway: beta-alanine from L-aspartate
Step 1 of 1: aspartate 1-decarboxylase (EC 4.1.1.11). Genes: panD (Lisr_1124, A0A0W0W3N9)
  L-aspartate + H(+) = beta-alanine + CO2 [RHEA:19497]

Sub-pathway: (R)-pantothenate from (R)-pantoate and beta-alanine
Step 1 of 1: pantoate--beta-alanine ligase (AMP-forming) (EC 6.3.2.1). Genes: panC (Lisr_1244, A0A0W0W0R7)
  (R)-pantoate + beta-alanine + ATP = (R)-pantothenate + AMP + diphosphate + H(+) [RHEA:10912]

Pathway: (R)-pantothenate biosynthesis (cofactor biosynthesis) in Legionella israelensis.
